Protein homeostasis > ubiquitin-proteasome system > ubiquitin-fold protein conjugation > ubiquitin conjugation (ubiquitylation) > ubiquitin-ligase E3 activities > RING-domain E3 ligase activities > E3 ubiquitin ligase (DA2)
Zea mays, MapMan bin assignment (PLAZA 5.0)

Identifier: 19.2.2.1.4.3.6
Parent bin: Protein homeostasis > ubiquitin-proteasome system > ubiquitin-fold protein conjugation > ubiquitin conjugation (ubiquitylation) > ubiquitin-ligase E3 activities > RING-domain E3 ligase activities

Genes assigned to this bin (6):
- LOC100275385 (uncharacterized LOC100275385)
- LOC100276421 (GW2)
- LOC100277474 (putative RING zinc finger domain superfamily protein)
- LOC100502486 (uncharacterized LOC100502486)
- LOC103638836 (E3 ubiquitin-protein ligase GW2)
- LOC103638844 (E3 ubiquitin-protein ligase GW2)
